EMBL GEMs Actinomadura macra NBRC 14102: Transport, Outer Membrane
Organism: Actinomadura macra NBRC 14102
12 reactions and 1 gene.
The model file names no subsystems; reactions are grouped by the subsystem or pathway that their identifiers have in BiGG, VMH, KEGG or MetaCyc, so a group may be only a fragment of its pathway.

1. DHCINM transport via diffusion  extracellular to periplasm (34DHCINMtex)
   3,4-Dihydroxy-trans-cinnamate [extracellular space] <=> 3,4-Dihydroxy-trans-cinnamate [periplasm]

2. Arsenate transporter (extracellular to periplasm) (ASO4tex)
   Arsenate [extracellular space] <=> Arsenate [periplasm]

3. Benzoate transport via diffusion (extracellular to periplasm) (BZtex)
   Benzoate [extracellular space] <=> Benzoate [periplasm]

4. CHOLS LPAREN ex RPAREN (CHOLS_ex)
   Choline sulfate [extracellular space] <=> Choline sulfate [periplasm]

5. Deoxyadenosine transport via diffusion (extracellular to periplasm) (DADNtex)
   Deoxyadenosine [extracellular space] <=> Deoxyadenosine [periplasm]

6. Deoxycytidine transport via diffusion (extracellular to periplasm) (DCYTtex)
   Deoxycytidine [extracellular space] <=> Deoxycytidine [periplasm]

7. Ferulate transport via diffusion  extracellular to periplasm (FERtex)
   Ferulate [extracellular space] <=> Ferulate [periplasm]

8. Hexadecenoate transport via facilitated irreversible diffusion (extracellular to periplasm) (HDCEAtexi)
   Hexadecenoate (n-C16:1) [extracellular space] => Hexadecenoate (n-C16:1) [periplasm]

9. 4-hydroxyphenylacetate transport via diffusion (extracellular to periplasm) (HPAtex)
   4-Hydroxyphenylacetate [extracellular space] <=> 4-Hydroxyphenylacetate [periplasm]
   Genes: WP_067467532.1

10. Protoheme transport irreversible out via diffusion (periplasm to extracellular) (PHEMEtiex)
   Protoheme [periplasm] => Protoheme [extracellular space]

11. T4HCINNM transport via diffusion  extracellular to periplasm (T4HCINNMtex)
   Trans 4 Hydroxycinnamate [extracellular space] <=> Trans 4 Hydroxycinnamate [periplasm]

12. Tetradecenoate transport via facilitated irreversible diffusion (extracellular to periplasm) (TTDCEAtexi)
   Tetradecenoate (n-C14:1) [extracellular space] => Tetradecenoate (n-C14:1) [periplasm]